Mureine biosynthesis in Mogibacterium diversum CCUG 47132

Genome GCF_002998925.1 (Clostridia); 11 of 11 orthologous groups present.

- MurA, UDP-N-acetylglucosamine enolpyruvyl transferase (COG0766; EC 2.5.1.7): C5Q96_RS04790 (WP_106057269.1, 427 aa)
- MurB, UDP-N-acetylmuramate dehydrogenase (COG0812; 1.3.1.98): C5Q96_RS08205 (WP_106057894.1, 313 aa)
- MurC, UDP-N-acetylmuramate-alanine ligase (COG0773; EC 6.3.2.8): C5Q96_RS01770 (WP_106056645.1, 458 aa)
- MurD, UDP-N-acetylmuramoylalanine-D-glutamate ligase (COG0771; EC 6.3.2.9): C5Q96_RS01625 (WP_106056604.1, 462 aa)
- MurE, UDP-N-acetylmuramyl tripeptide synthase (COG0769; EC 6.3.2.13): C5Q96_RS02765 (WP_106056911.1, 462 aa), C5Q96_RS03895 (WP_158696677.1, 505 aa)
- MurF, UDP-N-acetylmuramyl pentapeptide synthase (COG0770; EC 6.3.2.10): C5Q96_RS01615 (WP_106056600.1, 479 aa)
- Rfe, UDP-N-acetylmuramyl pentapeptide phosphotransferase/UDP-N-acetylglucosamine-1-phosphate transferase (COG0472; EC 2.7.8.13): C5Q96_RS01620 (WP_106056602.1, 321 aa)
- MurG, UDP-N-acetylglucosamine:LPS N-acetylglucosamine transferase (COG0707; EC 2.4.1.227): C5Q96_RS01635 (WP_106056608.1, 370 aa)
- MurI, Glutamate racemase (COG0796; EC 5.1.1.3): C5Q96_RS04000 (WP_106057125.1, 266 aa)
- DdlA, D-alanine-D-alanine ligase (COG1181; EC 6.3.2.4): C5Q96_RS07375 (WP_106057737.1, 360 aa)
- Alr, Alanine racemase (COG0787; EC 5.1.1.1): C5Q96_RS06580 (WP_106057585.1, 391 aa)
